One subsystem of AGORA2 Pediococcus acidilactici ERR2221382, a genome-scale metabolic model of Pediococcus acidilactici ERR2221382, version 2.01: 6 reactions and 1 gene.
Reactions are grouped by the subsystem they have in other AGORA2 strains.

1. Cobinamide adenyltransferase, EC 2.5.1.17
   ATP + Cobinamide + H+ <=> Adenosyl cobinamide + triphosphate(5-)  (cytoplasm)

2. Adenosyl cobinamide kinase, EC 2.7.1.156
   Adenosyl cobinamide + ATP => Adenosyl cobinamide phosphate + ADP + H+  (cytoplasm)

3. Adenosyl cobinamide phosphate guanyltransferase, EC 2.7.1.156
   Adenosyl cobinamide phosphate + GTP + H+ => Adenosine-GDP-cobinamide + Diphosphate  (cytoplasm)

4. Adenosylcobalamin 5-phosphate synthase, EC 3.1.3.73
   Adenosine-GDP-cobinamide + N1-(alpha-D-ribosyl)-5,6-dimethylbenzimidazole => Adenosylcobalamin + GMP + H+  (cytoplasm)

5. Oxygen Independent coproporphyrinogen-III oxidase, EC 1.3.99.22
   2 S-Adenosyl-L-methionine + Coproporphyrinogen III => 2 CO2 + 2 5-Deoxyadenosine + 2 L-methionine + Protoporphyrinogen IX  (cytoplasm)

6. alpha-ribazole 5-phosphate phosphatase, EC 3.1.3.-
   N1-(5-Phospho-alpha-D-ribosyl)-5,6-dimethylbenzimidazole + H2O => phosphate + N1-(alpha-D-ribosyl)-5,6-dimethylbenzimidazole  (cytoplasm)
   Genes: ERR2221382.contigs.RAST.CDS.1855

Subsystem: Vitamin B12 metabolism